Organism: Carex littledalei. Proteins placed by automatic annotation (unreviewed entries).

Sub-pathway: L-glutamate 5-semialdehyde from L-glutamate
Step 2 of 2: glutamate-5-semialdehyde dehydrogenase (EC 1.2.1.41); glutamate 5-kinase (EC 2.7.2.11). Genes: FCM35_KLT20680 (A0A833VCL9), FCM35_KLT19006 (A0A833VPV3)
  L-glutamate 5-semialdehyde + phosphate + NADP(+) = L-glutamyl 5-phosphate + NADPH + H(+) [RHEA:19541]
  L-glutamate + ATP = L-glutamyl 5-phosphate + ADP [RHEA:14877]

Sub-pathway: L-proline from L-glutamate 5-semialdehyde
Step 1 of 1: pyrroline-5-carboxylate reductase (EC 1.5.1.2). Genes: FCM35_KLT19412 (A0A833RCR6)
  L-proline + NADP(+) = (S)-1-pyrroline-5-carboxylate + NADPH + 2 H(+) [RHEA:14109]
  L-proline + NAD(+) = (S)-1-pyrroline-5-carboxylate + NADH + 2 H(+) [RHEA:14105]

Not placed at a step:
Other members. Genes: FCM35_KLT13088 (A0A833VG27)

Pathway: L-proline biosynthesis (amino-acid biosynthesis) in Carex littledalei.
